Organism: Actinidia chinensis
Source: MapMan bin assignment (PLAZA 5.0)

Genes assigned to this bin (14):
Actinidia03599, Actinidia16949, Actinidia38881, Actinidia18038, Actinidia09397, Actinidia20332, Actinidia05944, Actinidia10806, Actinidia32485, Actinidia31322, Actinidia14637, Actinidia34798, Actinidia15706, Actinidia28918

MapMan bin: Protein modification > phosphorylation > protein serine/threonine phosphatase superfamily > PPP Fe-Zn-dependent phosphatase families > PP2A-class  phosphatase complexes > regulatory component B1
Identifier: 18.4.25.1.2.3
Parent bin: Protein modification > phosphorylation > protein serine/threonine phosphatase superfamily > PPP Fe-Zn-dependent phosphatase families > PP2A-class  phosphatase complexes
